Organism: Actinoplanes lutulentus. Proteins placed by automatic annotation (unreviewed entries).

Member: phosphoenolpyruvate guanylyltransferase (EC 2.7.7.105). Genes: fbiD (B0I29_12549, A0A327Z058)
  phosphoenolpyruvate + GTP + H(+) = enolpyruvoyl-2-diphospho-5'-guanosine + diphosphate [RHEA:30519]

Pathway: coenzyme F420 biosynthesis (cofactor biosynthesis) in Actinoplanes lutulentus.
